Organism: Glycine max
Source: MapMan bin assignment (MapMan store resource 533)

Genes assigned to this bin (2):
- LOC100779483 (DNA replication licensing factor MCM5)
- LOC100800649 (DNA replication licensing factor MCM5)

MapMan bin: Cell division > DNA replication > preinitiation > MCM replicative DNA helicase complex > component MCM5
Identifier: 13.1.1.2.4
Parent bin: Cell division > DNA replication > preinitiation > MCM replicative DNA helicase complex
